16S rRNA modification in Lawsonella clevelandensis X1698

Genome GCF_001281505.1 (Actinomycetota); 10 of 16 orthologous groups present.

- RsmA, 16S rRNA A1518 and A1519 N6-dimethyltransferase RsmA/KsgA/DIM1 (COG0030; EC 2.1.1.182): AL705_RS02105 (WP_053961603.1, 297 aa), AL705_RS08245 (WP_016456425.1, 284 aa)
- RsmB, 16S rRNA C967 or C1407 C5-methylase, RsmB/RsmF family (COG0144; EC 2.1.1.176): AL705_RS00355 (WP_082345250.1, 516 aa)
- RsmD, 16S rRNA G966 N2-methylase RsmD (COG0742; EC 2.1.1.171): AL705_RS01290 (WP_053961472.1, 221 aa)
- RsmE, 16S rRNA U1498 N3-methylase RsmE (COG1385; EC 2.1.1.193): AL705_RS07215 (WP_053962437.1, 251 aa)
- RsmG, 16S rRNA G527 N7-methylase RsmG (COG0357; EC 2.1.1.170): AL705_RS04600 (WP_097677614.1, 199 aa)
- RmsH, 16S rRNA C1402 N4-methylase RsmH (COG0275; EC 2.1.1.199): AL705_RS07700 (WP_053962514.1, 328 aa)
- RsmI, 16S rRNA C1402 (ribose-2'-O) methylase RsmI (COG0313; EC 2.1.1.198): AL705_RS02125 (WP_053961607.1, 293 aa)
- RimM, 16S rRNA maturation factor RimM (COG0806): AL705_RS01225 (WP_053961461.1, 174 aa)
- RsuA, 16S rRNA U516 or 23S rRNA U2605 pseudouridylate synthase RsuA (COG1187; EC 5.4.99.19): AL705_RS08205 (WP_237023737.1, 337 aa)
- YbeY, 16S rRNA maturation RNase YbeY (COG0319): AL705_RS07225 (WP_053962438.1, 156 aa)
Not found in this genome: RsmC (COG2813), IMP4 (COG2136), Nop10 (COG2260), Tsr3 (COG2042), GAR1 (COG3277), RlmE (COG0293)
